Organism: Pseudoclostridium thermosuccinogenes DSM 5807, genome GCF_002896855.1 (Clostridia); 7 of 12 orthologous groups of one pathway present.

- RlmH, 23S rRNA pseudoU1915 N3-methylase RlmH (COG1576; EC 2.1.1.177): CDO33_RS20055 (WP_103082686.1, 159 aa)
  pseudouridine(1915) in 23S rRNA + S-adenosyl-L-methionine = N(3)-methylpseudouridine(1915) in 23S rRNA + S-adenosyl-L-homocysteine + H(+)
- RlmK, 23S rRNA G2069 N7-methylase RlmK or C1962 C5-methylase RlmI (COG1092; EC 2.1.1.264): CDO33_RS10480 (WP_103082864.1, 287 aa), CDO33_RS11425 (WP_242973323.1, 398 aa)
  guanosine(2069) in 23S rRNA + S-adenosyl-L-methionine = N(2)-methylguanosine(2069) in 23S rRNA + S-adenosyl-L-homocysteine + H(+)
- RlmL, 23S rRNA G2445 N2-methylase RlmL (COG0116; EC 2.1.1.173): CDO33_RS11040 (WP_103080050.1, 380 aa)
  guanosine(2445) in 23S rRNA + S-adenosyl-L-methionine = N(2)-methylguanosine(2445) in 23S rRNA + S-adenosyl-L-homocysteine + H(+)
- RlmN, 23S rRNA A2503 and tRNA A37 adenine C2-methylase RlmN (COG0820; EC 2.1.1.192): CDO33_RS05010 (WP_103080875.1, 348 aa)
  (1) adenosine(2503) in 23S rRNA + 2 reduced [2Fe-2S]-[ferredoxin] + 2 S-adenosyl-L-methionine = 2-methyladenosine(2503) in 23S rRNA + 5'-deoxyadenosine + L-methionine + 2 oxidized [2Fe-2S]-[ferredoxin] + S-adenosyl-L-homocysteine. (2) adenosine(37) in tRNA + 2 reduced [2Fe-2S]-[ferredoxin] + 2 S-adenosyl-L-methionine = 2-methyladenosine(37) in tRNA + 5'-deoxyadenosine + L-methionine + 2 oxidized [2Fe-2S]-[ferredoxin] + S-adenosyl-L-homocysteine
- RlhA, 23S rRNA C2501 and tRNA U34 5'-hydroxylation protein RlhA/YrrN/YrrO (COG0826): CDO33_RS01110 (WP_103080300.1, 848 aa), CDO33_RS05795 (WP_103080192.1, 411 aa)
- RluA, 23S rRNA- or tRNA-specific pseudouridine synthase RluA (COG0564; EC 5.4.99.28;EC 5.4.99.29): CDO33_RS03510 (WP_103080802.1, 318 aa), CDO33_RS06895 (WP_242973859.1, 303 aa), CDO33_RS07650 (WP_103080653.1, 307 aa), CDO33_RS10475 (WP_103082863.1, 236 aa)
  uridine(32) in tRNA = pseudouridine(32) in tRNA; uridine(746) in 23S rRNA = pseudouridine(746) in 23S rRNA
- MrnC, 23S rRNA maturation mini-RNase III (COG1939; EC 3.1.26.-): CDO33_RS01480 (WP_103081773.1, 171 aa)
Not found in this genome: RlmE (COG0293), RlmF (COG3129), RlmJ (COG2961), RlmM (COG2933), YhaM (COG3481)

Pathway or system: 23S rRNA modification.
